A KEGG organism pathway
Organism: Phaeobacter sp. G2 (Prokaryotes > Bacteria > Alphaproteobacteria > Phaeobacter)
The steps and any description are KEGG's general ones. This genome's genes are matched to them by orthology.

[Reactions]
- L-Aspartate => 4-Phospho-L-aspartate. ATP + L-Aspartate <=> ADP + 4-Phospho-L-aspartate (R00480, EC 2.7.2.4). Catalysed by aspartate kinase: N1037_15630.
- Sulfate => Adenylyl sulfate. ATP + Sulfate <=> Diphosphate + Adenylyl sulfate (R00529, EC 2.7.7.4). Catalysed by sulfate adenylyltransferase: N1037_16300.
- Pyruvate + L-Aspartate 4-semialdehyde => (2S,4S)-4-Hydroxy-2,3,4,5-tetrahydrodipicolinate. L-Aspartate 4-semialdehyde + Pyruvate <=> (2S,4S)-4-Hydroxy-2,3,4,5-tetrahydrodipicolinate + H2O (R10147, EC 4.3.3.7). Catalysed by 4-hydroxy-tetrahydrodipicolinate synthase: N1037_06175, dapA (N1037_18470).
- (2S,4S)-4-Hydroxy-2,3,4,5-tetrahydrodipicolinate => 2,3,4,5-Tetrahydrodipicolinate. 2,3,4,5-Tetrahydrodipicolinate + NAD+ + H2O <=> (2S,4S)-4-Hydroxy-2,3,4,5-tetrahydrodipicolinate + NADH + H+ (R04198, EC 1.17.1.8). Catalysed by 4-hydroxy-tetrahydrodipicolinate reductase: dapB (N1037_19550).
- (2S,4S)-4-Hydroxy-2,3,4,5-tetrahydrodipicolinate => 2,3,4,5-Tetrahydrodipicolinate. 2,3,4,5-Tetrahydrodipicolinate + NADP+ + H2O <=> (2S,4S)-4-Hydroxy-2,3,4,5-tetrahydrodipicolinate + NADPH + H+ (R04199, EC 1.17.1.8). Catalysed by 4-hydroxy-tetrahydrodipicolinate reductase: dapB.

[Other genes on the map]
- N1037_02220: aspartate-semialdehyde dehydrogenase [K00133; EC 1.2.1.11]

Name of this pathway: Monobactam biosynthesis - Phaeobacter sp. G2
KEGG pathway phae00261
Class: Metabolism > Biosynthesis of other secondary metabolites
